L-arabinose degradation via L-arabinitol in Aspergillus ruber CBS 135680

Class: Carbohydrate degradation. Proteins placed by automatic annotation (unreviewed entries).

Sub-pathway: D-xylulose 5-phosphate from L-arabinose (fungal route)
Step 4 of 5: D-xylulose reductase (EC 1.1.1.9). Genes: EURHEDRAFT_550361 (A0A017S1B1), EURHEDRAFT_516088 (A0A017SBG5), EURHEDRAFT_413010 (A0A017SDF5), EURHEDRAFT_500603 (A0A017SFY0), EURHEDRAFT_513751 (A0A017SKL3)
  xylitol + NAD(+) = D-xylulose + NADH + H(+) [RHEA:20433]

Not placed at a step:
Other members. Genes: EURHEDRAFT_552248 (A0A017S1P9)
